Linoleic acid metabolism - Stegodyphus dumicola
KEGG pathway sdm00591
Organism: Stegodyphus dumicola (Eukaryotes > Animals > other Arthropods > Chelicerates)
The steps and any description are KEGG's general ones. This genome's genes are matched to them by orthology.
Class: Metabolism > Lipid metabolism

Reactions:
- Phosphatidylcholine => Linoleate. Phosphatidylcholine + H2O <=> 1-Acyl-sn-glycero-3-phosphocholine + Linoleate (R07064, EC 3.1.1.4). Catalysed by secretory phospholipase A2: LOC118201019 (118201019), LOC118180694 (118180694), LOC118205685 (118205685), LOC118195049 (118195049), LOC118195051 (118195051), LOC118195055 (118195055), LOC118195056 (118195056), LOC118195058 (118195058), LOC118195082 (118195082), LOC118184606 (118184606), LOC118197805 (118197805), LOC118199112 (118199112), LOC118187540 (118187540); cytosolic phospholipase A2: LOC118194069 (118194069); calcium-independent phospholipase A2: iPLA2-VIA (118202602).
- Linoleate => 9(10)-EpOME. Linoleate + Oxygen + NADPH + H+ <=> 9(10)-EpOME + NADP+ + H2O (R07055, EC 1.14.14.1). Catalysed by cytochrome P450 family 2 subfamily J: 118189454, 118202040, 118190843, 118190848, 118203101, 118180345, 118206070; cytochrome P450 family 3 subfamily A: 118189134, 118184000, 118199031.
- Linoleate => 12(13)-EpOME. Linoleate + Oxygen + NADPH + H+ <=> 12(13)-EpOME + NADP+ + H2O (R07056, EC 1.14.14.1). Catalysed by cytochrome P450 family 2 subfamily J: 118189454, 118202040, 118190843, 118190848, 118203101, 118180345, 118206070; cytochrome P450 family 3 subfamily A: 118189134, 118184000, 118199031.
